A KEGG organism pathway
Organism: Saccharothrix isguenensis (Prokaryotes > Bacteria > Actinomycetota > Saccharothrix)
Projected from a reference pathway through KEGG orthologs, so not all of it need apply to this organism.
Only part of this genome's gene assignments is listed here.

Reactions:
* 4-Methyl-2-oxopentanoate + Thiamin diphosphate => 3-Methyl-1-hydroxybutyl-ThPP. 4-Methyl-2-oxopentanoate + Thiamin diphosphate <=> 3-Methyl-1-hydroxybutyl-ThPP + CO2 (R07601, EC 1.2.4.4). Catalysed by 2-oxoisovalerate dehydrogenase E1 component subunit alpha: pdhA (ACRAKI_14750), pdhA (ACRAKI_35770).
* 3-Methyl-1-hydroxybutyl-ThPP + Enzyme N6-(lipoyl)lysine <=> [Dihydrolipoyllysine-residue (2-methylpropanoyl)transferase] S-(3-methylbutanoyl)dihydrolipoyllysine + Thiamin diphosphate (R07602, EC 1.2.4.4). Catalysed by 2-oxoisovalerate dehydrogenase E1 component subunit alpha: pdhA.
* Enzyme N6-(dihydrolipoyl)lysine => Enzyme N6-(lipoyl)lysine. Enzyme N6-(dihydrolipoyl)lysine + NAD+ <=> Enzyme N6-(lipoyl)lysine + NADH + H+ (R07618, EC 1.8.1.4). Catalysed by dihydrolipoyl dehydrogenase: lpdA (ACRAKI_07530), lpdA (ACRAKI_31080).
* (R)-Methylmalonyl-CoA <=> Succinyl-CoA (R00833, EC 5.4.99.2). Catalysed by methylmalonyl-CoA mutase: scpA (ACRAKI_32620).
* 3-Methyl-2-oxobutanoic acid + Thiamin diphosphate => 2-Methyl-1-hydroxypropyl-ThPP. 3-Methyl-2-oxobutanoic acid + Thiamin diphosphate <=> 2-Methyl-1-hydroxypropyl-ThPP + CO2 (R07599, EC 1.2.4.4). Catalysed by 2-oxoisovalerate dehydrogenase E1 component subunit alpha: pdhA.
* 2-Methyl-1-hydroxypropyl-ThPP + Enzyme N6-(lipoyl)lysine <=> [Dihydrolipoyllysine-residue (2-methylpropanoyl)transferase] S-(2-methylpropanoyl)dihydrolipoyllysine + Thiamin diphosphate (R07600, EC 1.2.4.4). Catalysed by 2-oxoisovalerate dehydrogenase E1 component subunit alpha: pdhA.
* (S)-3-Methyl-2-oxopentanoic acid + Thiamin diphosphate => 2-Methyl-1-hydroxybutyl-ThPP. (S)-3-Methyl-2-oxopentanoic acid + Thiamin diphosphate <=> 2-Methyl-1-hydroxybutyl-ThPP + CO2 (R07603, EC 1.2.4.4). Catalysed by 2-oxoisovalerate dehydrogenase E1 component subunit alpha: pdhA.
* Enzyme N6-(lipoyl)lysine + 2-Methyl-1-hydroxybutyl-ThPP => [Dihydrolipoyllysine-residue (2-methylpropanoyl)transferase] S-(2-methylbutanoyl)dihydrolipoyllysine + Thiamin diphosphate. 2-Methyl-1-hydroxybutyl-ThPP + Enzyme N6-(lipoyl)lysine <=> [Dihydrolipoyllysine-residue (2-methylpropanoyl)transferase] S-(2-methylbutanoyl)dihydrolipoyllysine + Thiamin diphosphate (R07604, EC 1.2.4.4). Catalysed by 2-oxoisovalerate dehydrogenase E1 component subunit alpha: pdhA.

The pathway described above: Valine, leucine and isoleucine degradation - Saccharothrix isguenensis
KEGG pathway sisg00280
Class: Metabolism > Amino acid metabolism
